# Pgr
Organism: Rattus norvegicus (translated from human by orthology)
Identifier: E0YJE6

Regulation collected from pathway and interaction resources:
- Cdk2 inhibits (majority of sources) or activates Pgr [BEL-Large-Corpus, HPRD, Lit-BM-17, PhosphoSite, REACH, RLIMS-P, SIGNOR, Sparser, Wang, dbPTM, iPTMnet, phosphoELM; PMID 11110801, 18088087, 9171245, 15601848, 21447625, 10628747, 10655479, 11509655, 12529413, 15798179, 17717077, 18202149, 19706513, 24302725, 26577046, 27852068, 28412963, 7476977, 8662865, 15212693, 19118566, 19904813, 20116396, 21945472, 22697792, 22809143, 24291072, 24333793, 25252652, 27717886, 15572662]
- A0A8I6APA0 activates Pgr [BioGRID, HINT, HPRD, LMPID, Lit-BM-17, Wang; PMID 12529333, 19706513, 10722692, 10757795, 16352595, 7481822, 11078741, 9192902, 9482670, 16728408, 21273440]
- Mapk1 inhibits Pgr [BEL-Large-Corpus, PhosphoNetworks, PhosphoSite, SIGNOR, dbPTM, iPTMnet, phosphoELM; PMID 10628747, 10655479, 12529413, 15212693, 11110801, 15798179, 17173941, 17717077, 18202149, 8702648]
- Esr1 activates Pgr [HINT, HPRD, IntAct, Lit-BM-17, SPIKE, SignaLink3, Wang; PMID 12612073, 22396492, 26153859, 16912174, 11000528, 23331499]
- Csnk2a1 (Casein kinase II subunit alpha) acts on Pgr [HPRD, PhosphoNetworks, PhosphoPoint, PhosphoSite, SIGNOR, iPTMnet, phosphoELM; PMID 7983041, 11110801, 21518957, 23921636, 8702648]
- Ncor2 activates (majority of sources) or inhibits Pgr [Cui2007, HINT, Lit-BM-17, SIGNOR, SPIKE, SignaLink3, Wang; PMID 10757795, 17347654, 25204619, 12771131, 23331499]
- Prkca acts on Pgr [PhosphoSite; PMID 15572662, 20008003, 25514083, 34168461]
- Mapk3 (Mitogen-activated protein kinase 3) inhibits Pgr [PhosphoNetworks, PhosphoSite, SIGNOR, iPTMnet, phosphoELM; PMID 10628747, 10655479, 12529413]
- A6HJD2 inhibits Pgr [HINT, Wang; PMID 16109739, 21531767]
- A6IPW7 activates Pgr [SignaLink3; PMID 12771131, 23331499]
- Fgfr2 inhibits Pgr [REACH, Wang; PMID 27852068, 31142340]
- Prmt2 activates Pgr [HPRD, SPIKE, Wang; PMID 12039952, 17145710]
- Ube3a activates Pgr [DIP, HPRD, Lit-BM-17, SPIKE, Wang; PMID 9891052, 16713569]
- Ubr5 activates Pgr [HPRD, SignaLink3; PMID 12011095, 23331499]
- A6HV52 activates Pgr [SPIKE; PMID 20047962]
- Csnk2a2 acts on Pgr [HPRD, PhosphoPoint, PhosphoSite, phosphoELM; PMID 7983041]
- Cuedc2 (CUE domain-containing protein 2) inhibits Pgr [DOMINO, HPRD, IntAct, Lit-BM-17, SPIKE, Wang; PMID 17347654]
- Gsk3b inhibits Pgr [PhosphoSite, SIGNOR, iPTMnet; PMID 23880761]
- Tdg activates Pgr [SPIKE; PMID 17129768]
- Trim24 acts on Pgr [HPRD, PhosphoPoint; PMID 9115274]
- Signalling regulators without a cited paper, each inhibits Pgr: Fgfr1 [Wang]; Ncor1 [Cui2007, Wang]
- Signalling regulators without a cited paper, each acts on Pgr: Map2k1, Prkcd [PhosphoSite]
- Signalling regulators without a cited paper, each activates Pgr: Nono, Ppm1d, Unc45a, Yap1 [Wang]
- Esr1 induces transcription of Pgr [ARACNe-GTEx, DoRothEA-A, ExTRI, HTRI, HTRIdb, KEGG, NTNU.Curated, PAZAR, RegNetwork, SIGNOR, TRED, TRRUST, DoRothEA confidence A; PMID 10835496, 10894148, 11000528, 12446585, 12554765, 12706304, 12761896, 12829318, 15019994, 15743834, 16293641, 18414489, 18784357, 22543272, 23027806, 8043503, 8145766, 8530508, 9058379, 9717846]
- Esr2 induces transcription of Pgr [ExTRI, GEREDB, KEGG, NTNU.Curated, RegNetwork, TRED, DoRothEA confidence A; PMID 11014241, 12761896, 16293641, 19001520, 9717846]
- Sp1 (Transcription factor Sp1) induces transcription of Pgr [DoRothEA-A, ExTRI, HTRI, HTRIdb, NTNU.Curated, RegNetwork, TRED, TRRUST, DoRothEA confidence A; PMID 10894148, 12554796, 12706304, 15019994, 20087433]
- Fos (Protein c-Fos) induces transcription of Pgr [DoRothEA-A, ExTRI, HTRI, HTRIdb, JASPAR, NTNU.Curated, RegNetwork, TRED, TRRUST, DoRothEA confidence A; PMID 12446585, 14684847, 16293641]
- Jun (Transcription factor Jun) represses transcription of Pgr [DoRothEA-A, ExTRI, HTRI, HTRIdb, NTNU.Curated, RegNetwork, TRED, TRRUST, DoRothEA confidence A; PMID 12446585, 14684847]
- Nfil3 (Nuclear factor interleukin-3-regulated protein) represses transcription of Pgr [NTNU.Curated, TRRUST, DoRothEA confidence D; PMID 1620116, 21212137]
- Pgr induces transcription of Pgr [ExTRI, NTNU.Curated; PMID 12088866, 8530508]
- Sp3 induces transcription of Pgr [ExTRI, NTNU.Curated, RegNetwork, TRED, DoRothEA confidence D; PMID 12554796, 20087433]
- A0A0G2K638 induces transcription of Pgr [ExTRI, NTNU.Curated; PMID 16452193]
- A6I0N3 induces transcription of Pgr [TRRUST, DoRothEA confidence D; PMID 20463357]
- Hoxa5 induces transcription of Pgr [DoRothEA-A, ExTRI, FANTOM4, NTNU.Curated, PAZAR, TFactS, TRRUST, DoRothEA confidence A; PMID 10875927]
- Hoxb4 induces transcription of Pgr [ExTRI, NTNU.Curated; PMID 10875927]
- Kdm5a represses transcription of Pgr [ExTRI, NTNU.Curated; PMID 21348942]
- Rela represses transcription of Pgr [RegNetwork, TRED, TRRUST, DoRothEA confidence A; PMID 8626413]
- Binding partners, no direction known: A0A8I5ZW83 [KEGG]; A0A8I6AJT7 [DIP, HPRD; PMID 11117529, 17053081]; A6I0N3 [HPRD, Lit-BM-17; PMID 12672823]; Atrip [KEGG]; Batf3 [HINT, HPRD, Lit-BM-17, SPIKE; PMID 12101239, 12650714]; Bcl6 [KEGG]; Cklf [KEGG]; Cops5 [Lit-BM-17, SPIKE; PMID 10722692, 19180539]; F7EYK0 [BioGRID, HPRD; PMID 12538866]; Kitlg [KEGG]; Ncoa3 [BioGRID, HINT, HPRD; PMID 19357364, 10757795, 15937332]; Pgr [DIP, HINT, HPRD, IntAct; PMID 17277083, 24909783, 10840043, 15171716, 15189034, 15937332, 16931575, 19289570, 19372222, 19595590, 19926282, 21849509, 22535964, 9620806]; Pias3 [DIP, HPRD; PMID 11117529]; Rasd1 [KEGG]; Src [BioGRID, HINT, HPRD, Lit-BM-17; PMID 15937332, 12612073, 12650714, 15601848]; Zbtb17 [DIP, HPRD; PMID 11117529]